Pathway: Glycosphingolipid biosynthesis - globo and isoglobo series - Dichomitus squalens
KEGG pathway dsq00603
Organism: Dichomitus squalens (Eukaryotes > Fungi > Basidiomycetes > Agaricomycetes)
Genes are placed on KEGG's reference pathway by orthology. The organism may not use every step.
Class: Metabolism > Glycan biosynthesis and metabolism

## Reactions
Globotriaosylceramide => Lactosylceramide. H2O + Globotriaosylceramide <=> D-Galactose + Lactosylceramide (R05961, EC 3.2.1.22). Catalysed by alpha-galactosidase: DICSQDRAFT_147615, DICSQDRAFT_148282, DICSQDRAFT_149582, DICSQDRAFT_156203, DICSQDRAFT_75292, DICSQDRAFT_79806.
Globoside => Globotriaosylceramide. H2O + Globoside <=> N-Acetyl-D-galactosamine + Globotriaosylceramide (R05963, EC 3.2.1.52). Catalysed by hexosaminidase: DICSQDRAFT_148174, DICSQDRAFT_161732, DICSQDRAFT_170494, DICSQDRAFT_46138.

## Compounds on the reference map, across all species
Lactosylceramide; Globotriaosylceramide; Globoside; Forssman antigen; IV3GalNAcb-Gb4Cer; Galactosylgloboside; Monosialylgalactosylgloboside; Globo-H; V3(NeuAc)2-Gb5Cer; (Gal)3 (GalNAc)1 (Glc)1 (Neu5Ac)2 (Cer)1; (Gal)3 (GalNAc)1 (Glc)1 (GlcNAc)1 (Cer)1; (Gal)4 (GalNAc)1 (Glc)1 (GlcNAc)1 (Cer)1; (Gal)4 (GalNAc)1 (Glc)1 (GlcNAc)1 (LFuc)1 (Cer)1; GalGb3Cer; (Gal)4 (Glc)1 (Cer)1; (Gal)5 (Glc)1 (Cer)1; Disialosylglobopentaosylceramide; iGb4-Cer; iGb3-Cer; Globo-A; (Gal)2 (GalNAc)2 (Glc)1 (Cer)1; IV4-alpha-Gal-Gb4Cer; NORint; NOR2 antigen; Globo-B

## Related pathways
Sphingolipid metabolism
